L-phenylalanine degradation in Heterorhabditis bacteriophora

Class: Amino-acid degradation. Proteins placed by automatic annotation (unreviewed entries).

Other members. Genes: A0A1I7WGI7
